Ureide biosynthesis

Organism: Nelumbo nucifera
Source: Plant Reactome R-NNU-1119407; GO: ureide biosynthetic process (GO:0010137)

Inferred computationally, by protein orthology, from the curated rice pathway; names of forms and residue numbers follow that pathway's proteins.

Part of: Nucleotide metabolism

Steps (the source gives no order):

Step 1. IMP dehydrogenase
Inputs: H2O + NAD+ [plastid stroma] + IMP [plastid stroma]
Outputs: NADH [plastid stroma] + XMP [plastid stroma]
Enzyme or catalyst: Homologues of CBS domain containing protein [plastid], IMP dehydrogenase activity (EC 1.1.1.205)
Where:
  XMP = 5'-xanthylate(2-)
  Homologues of CBS domain containing protein = any of NNU_19602-RA, NNU_02039-RA

Step 2. IMP dehydrogenase
Inputs: H2O + NAD+ [mitochondrial matrix] + IMP [mitochondrial matrix]
Outputs: NADH [mitochondrial matrix] + XMP [mitochondrial matrix]
Enzyme or catalyst: NNU_24319-RA [mitochondrion], IMP dehydrogenase activity (EC 1.1.1.205)

Step 3. IMP dehydrogenase
Inputs: H2O + NAD+ [peroxisomal matrix] + IMP [peroxisomal matrix]
Outputs: NADH [peroxisomal matrix] + XMP [peroxisomal matrix]
Enzyme or catalyst: NNU_08312-RA [peroxisomal matrix], IMP dehydrogenase activity (EC 1.1.1.205)

Step 4. Hydroxyisourate hydrolase
Inputs: H2O + 5-hydroxyisouric acid [peroxisomal matrix]
Outputs: 5-hydroxy-2-oxo-4-ureido-2,5-dihydro-1H imidazole-5-carboxylate [peroxisomal matrix]
Enzyme or catalyst: NNU_24133-RA [peroxisomal matrix], hydroxyisourate hydrolase activity (EC 3.5.2.17)

Participating genes (5): NNU_02039-RA, NNU_08312-RA, NNU_19602-RA, NNU_24133-RA, NNU_24319-RA